Propanoate degradation in Modestobacter muralis

Class: Organic acid metabolism. Proteins placed by automatic annotation (unreviewed entries).

Member: aconitate hydratase (EC 4.2.1.3). Genes: GCU67_02155 (A0A6P0ERA3)
  citrate = D-threo-isocitrate [RHEA:10336]
Member: 3-isopropylmalate dehydratase (EC 4.2.1.33). Genes: leuC (GCU67_15805, A0A6P0EVC2)
  (2R,3S)-3-isopropylmalate = (2S)-2-isopropylmalate [RHEA:32287]
